Pathway: One carbon pool by folate - Latilactobacillus curvatus
KEGG pathway lcv00670
Organism: Latilactobacillus curvatus (Prokaryotes > Bacteria > Bacilli > Latilactobacillus)
The steps and any description are KEGG's general ones. This genome's genes are matched to them by orthology.
Class: Metabolism > Metabolism of cofactors and vitamins

C1-unit interconversion, prokaryotes (module M00140, complete in this genome)
1) Tetrahydrofolate <=> 5,10-Methylenetetrahydrofolate. 5,10-Methylenetetrahydrofolate + Glycine + H2O <=> Tetrahydrofolate + L-Serine (R00945, EC 2.1.2.1). Catalysed by glycine hydroxymethyltransferase: glyA (FBA2_05785).
2) 5,10-Methylenetetrahydrofolate <=> 5,10-Methenyltetrahydrofolate. 5,10-Methylenetetrahydrofolate + NADP+ <=> 5,10-Methenyltetrahydrofolate + NADPH (R01220, EC 1.5.1.5). Catalysed by methylenetetrahydrofolate dehydrogenase (NADP+) / methenyltetrahydrofolate cyclohydrolase: FBA2_03475.
3) 5,10-Methenyltetrahydrofolate <=> 10-Formyltetrahydrofolate. 5,10-Methenyltetrahydrofolate + H2O <=> 10-Formyltetrahydrofolate + H+ (R01655, EC 3.5.4.9). Catalysed by methylenetetrahydrofolate dehydrogenase (NADP+) / methenyltetrahydrofolate cyclohydrolase: FBA2_03475.
4) 10-Formyltetrahydrofolate <=> Tetrahydrofolate. Tetrahydrofolate + Formate + ATP <=> ADP + Orthophosphate + 10-Formyltetrahydrofolate (R00943, EC 6.3.4.3). Catalysed by formate--tetrahydrofolate ligase: FBA2_04900.

Further reactions
* 5,10-Methylenetetrahydrofolate <=> Dihydrofolate. dUMP + 5,10-Methylenetetrahydrofolate <=> Dihydrofolate + dTMP (R02101, EC 2.1.1.45). Catalysed by thymidylate synthase: FBA2_04625.
* Dihydrofolate <=> Tetrahydrofolate. Tetrahydrofolate + NAD+ <=> Dihydrofolate + NADH + H+ (R00936, EC 1.5.1.3). Catalysed by dihydrofolate reductase: FBA2_04630.
* Dihydrofolate <=> Tetrahydrofolate. Tetrahydrofolate + NADP+ <=> Dihydrofolate + NADPH + H+ (R00939, EC 1.5.1.3). Catalysed by dihydrofolate reductase: FBA2_04630.
* Folinic acid => 5,10-Methenyltetrahydrofolate. ATP + Folinic acid + H+ <=> ADP + Orthophosphate + 5,10-Methenyltetrahydrofolate (R02301, EC 6.3.3.2). Catalysed by 5-formyltetrahydrofolate cyclo-ligase: FBA2_06745.
* 5,10-Methenyltetrahydrofolate => Tetrahydrofolate. 5'-Phosphoribosylglycinamide + 5,10-Methenyltetrahydrofolate + H2O <=> 5'-Phosphoribosyl-N-formylglycinamide + Tetrahydrofolate (R04326, EC 2.1.2.2). Catalysed by phosphoribosylglycinamide formyltransferase 1: FBA2_03415.
* 10-Formyltetrahydrofolate => Tetrahydrofolate. L-Methionyl-tRNA + 10-Formyltetrahydrofolate <=> Tetrahydrofolate + N-Formylmethionyl-tRNA (R03940, EC 2.1.2.9). Catalysed by methionyl-tRNA formyltransferase: FBA2_03540.
* 10-Formyltetrahydrofolate <=> Tetrahydrofolate. 10-Formyltetrahydrofolate + 5'-Phosphoribosylglycinamide <=> Tetrahydrofolate + 5'-Phosphoribosyl-N-formylglycinamide (R04325, EC 2.1.2.2). Catalysed by phosphoribosylglycinamide formyltransferase 1: FBA2_03415.
* 10-Formyltetrahydrofolate <=> Tetrahydrofolate. 10-Formyltetrahydrofolate + 1-(5'-Phosphoribosyl)-5-amino-4-imidazolecarboxamide <=> Tetrahydrofolate + 1-(5'-Phosphoribosyl)-5-formamido-4-imidazolecarboxamide (R04560, EC 2.1.2.3). Catalysed by phosphoribosylaminoimidazolecarboxamide formyltransferase / IMP cyclohydrolase: FBA2_03420.
* Folate => Tetrahydrofolate. Tetrahydrofolate + 2 NAD+ <=> Folate + 2 NADH + 2 H+ (R00937, EC 1.5.1.3). Catalysed by dihydrofolate reductase: FBA2_04630.
* Folate => Tetrahydrofolate. Tetrahydrofolate + 2 NADP+ <=> Folate + 2 NADPH + 2 H+ (R00940, EC 1.5.1.3). Catalysed by dihydrofolate reductase: FBA2_04630.
* Folate <=> Dihydrofolate. Dihydrofolate + NAD+ <=> Folate + NADH + H+ (R02235, EC 1.5.1.3). Catalysed by dihydrofolate reductase: FBA2_04630.
* Folate <=> Dihydrofolate. Dihydrofolate + NADP+ <=> Folate + NADPH + H+ (R02236, EC 1.5.1.3). Catalysed by dihydrofolate reductase: FBA2_04630.

Modules complete in this genome
* C1-unit interconversion, prokaryotes (M00140)
